MapMan bin: Multi-process regulation > TOR (Target Of Rapamycin) signalling > TORC complex > regulatory component LST8
Species: Zea mays
Database: MapMan bin assignment (MapMan store resource 537)
Identifier: 27.10.1.3
Parent bin: Multi-process regulation > TOR (Target Of Rapamycin) signalling > TORC complex

Genes assigned to this bin (1):
- LOC100191700 (uncharacterized LOC100191700)
